A KEGG organism pathway
Organism: Legionella cherrii (Prokaryotes > Bacteria > other Gammaproteobacteria > Legionella)
The steps and any description are KEGG's general ones. This genome's genes are matched to them by orthology.

Reaction sequence 1 (genes listed for only part of it):
1. L-Tyrosine => (2S)-3-(4-Hydroxyphenyl)-2-isocyanopropanoate. L-Tyrosine + D-Ribulose 5-phosphate <=> (2S)-3-(4-Hydroxyphenyl)-2-isocyanopropanoate + Hydroxyacetone + Formaldehyde + Orthophosphate + H2O (R12150, EC 4.1.99.24). Catalysed by L-tyrosine isonitrile synthase: NCTC11976_00382.
2. (2S)-3-(4-Hydroxyphenyl)-2-isocyanopropanoate => (2E)-3-(4-Hydroxyphenyl)-2-isocyanoprop-2-enoate. (2S)-3-(4-Hydroxyphenyl)-2-isocyanopropanoate + 2-Oxoglutarate + Oxygen <=> (2E)-3-(4-Hydroxyphenyl)-2-isocyanoprop-2-enoate + Succinate + CO2 + H2O (R12081, EC 1.14.20.9). Catalysed by L-tyrosine isonitrile desaturase/decarboxylase: NCTC11976_00381.
3. (2E)-3-(4-Hydroxyphenyl)-2-isocyanoprop-2-enoate => Paerucumarin. Reaction R12884. No gene is listed for this step.

Further reactions:
L-Lysine => N6-Hydroxy-L-lysine. L-Lysine + Oxygen + NADPH + H+ <=> N6-Hydroxy-L-lysine + NADP+ + H2O (R00448, EC 1.14.13.59). Catalysed by lysine N6-hydroxylase: iucD (NCTC11976_01019).

This pathway is Biosynthesis of various other secondary metabolites - Legionella cherrii.
KEGG pathway lcj00997
Class: Metabolism > Biosynthesis of other secondary metabolites
